Organism: Eucalyptus grandis
Source: MapMan bin assignment (PLAZA 5.0)

Enzyme MurE (1):
LOC104441742

D-alanine:D-alanine ligase (1):
- LOC104428556 (uncharacterized LOC104428556)

MapMan bin: Cell cycle organisation > organelle division > plastid division > peptidoglycan system > UDP-N-acetylmuramic acid pentapeptide formation
Identifier: 13.6.1.8.2
Parent bin: Cell cycle organisation > organelle division > plastid division > peptidoglycan system
Child terms with annotated genes: Cell cycle organisation > organelle division > plastid division > peptidoglycan system > UDP-N-acetylmuramic acid pentapeptide formation > enzyme MurE (1); Cell cycle organisation > organelle division > plastid division > peptidoglycan system > UDP-N-acetylmuramic acid pentapeptide formation > D-alanine:D-alanine ligase (DDL) (1)
